Protein translocation > endoplasmic reticulum > GET post-translational insertion system > GET4-GET5 scaffold subcomplex > GET3-recruitment component GET4
Daucus carota, MapMan bin assignment (PLAZA 5.0)

Identifier: 23.3.2.3.1
Parent bin: Protein translocation > endoplasmic reticulum > GET post-translational insertion system > GET4-GET5 scaffold subcomplex

Genes assigned to this bin (1):
- DCAR_006464
